# Sphingolipid metabolism - Shewanella bicestrii
KEGG pathway sbj00600
Organism: Shewanella bicestrii (Prokaryotes > Bacteria > other Gammaproteobacteria > Shewanella)
The steps and any description are KEGG's general ones. This genome's genes are matched to them by orthology.
Class: Metabolism > Lipid metabolism

[Reactions]
* Gangliotriaosylceramide-II3 sulfate => Lactosylceramide sulfate. Gangliotriaosylceramide-II3 sulfate + H2O <=> Lactosylceramide sulfate + N-Acetyl-D-galactosamine (R12963, EC 3.2.1.52). Catalysed by hexosaminidase: CF168_05270.
* Globoside => alpha-D-Galactosyl-(1->4)-beta-D-galactosyl-(1->4)-beta-D-glucosyl-(1<->1)-ceramide. alpha-D-Galactosyl-(1->4)-beta-D-galactosyl-(1->4)-beta-D-glucosyl-(1<->1)-ceramide + N-Acetyl-D-galactosamine <=> Globoside + H2O (R04184, EC 3.2.1.52). Catalysed by hexosaminidase: CF168_05270.
* N-Acetyl-D-galactosaminyl-(N-acetylneuraminyl)-D-galactosyl-D-glucosylceramide => GM3. N-Acetyl-D-galactosaminyl-(N-acetylneuraminyl)-D-galactosyl-D-glucosylceramide + H2O <=> GM3 + N-Acetyl-D-galactosamine (R04586, EC 3.2.1.52). Catalysed by hexosaminidase: CF168_05270.
* GA2 => Lactosylceramide. GA2 + H2O <=> Lactosylceramide + N-Acetyl-D-galactosamine (R03492, EC 3.2.1.52). Catalysed by hexosaminidase: CF168_05270.
